Photobacterium_phosphoreum_S19_bc15_testmultiplegenomes (TheMEMOLab/SalmonMicrobialGenomeAtlas_SMGA): Porphyrin and chlorophyll metabolism
Organism: Photobacterium phosphoreum
24 reactions and 19 genes.
The model file names no subsystems; reactions are grouped by the subsystem or pathway that their identifiers have in BiGG, VMH, KEGG or MetaCyc, so a group may be only a fragment of its pathway.

reaction | equation | compartment | EC | gene rule | PMID
5 aminolevulinate hydro lyase adding 5 aminolevulinate and cyclizing porphobilinogen forming | 2 5-Amino-4-oxopentanoate => 2 H2O + H+ + Porphobilinogen | cytosol | 4.2.1.24 | Photobacterium_phosphoreum_S19_bc15__testmultiplegenomes.RAST.CDS.3787 or Photobacterium_phosphoreum_S19_bc15__testmultiplegenomes.RAST.CDS.268 | -
porphobilinogen 4 2 carboxyethyl 3 carboxymethylpyrrol 2 ylmethyltransferase hydrolysing | H2O + 4 Porphobilinogen => 4 Ammonium + Hydroxymethylbilane | cytosol | 2.5.1.61, 4.3.1.8 | Photobacterium_phosphoreum_S19_bc15__testmultiplegenomes.RAST.CDS.260 | -
Hydroxymethylbilane hydro lyasecyclizing | Hydroxymethylbilane <=> H2O + Uroporphyrinogen III | cytosol | 4.2.1.75 | Photobacterium_phosphoreum_S19_bc15__testmultiplegenomes.RAST.CDS.261 | -
Uroporphyrinogen III carboxy lyase | 4 H+ + Uroporphyrinogen III => 4 CO2 + Coproporphyrinogen III | cytosol | 4.1.1.37 | Photobacterium_phosphoreum_S19_bc15__testmultiplegenomes.RAST.CDS.178 | -
Coproporphyrinogen oxygen oxidoreductasedecarboxylating | 2 H+ + O2 + Coproporphyrinogen III => 2 H2O + 2 CO2 + Protoporphyrinogen IX | cytosol | 1.3.3.3 | Photobacterium_phosphoreum_S19_bc15__testmultiplegenomes.RAST.CDS.294 | -
coproporphyrinogen III S adenosyl L methionine oxidoreductasedecarboxylating | 2 S-Adenosyl-L-methionine + Coproporphyrinogen III => 2 CO2 + 2 L-Methionine + Protoporphyrinogen IX + 2 5'-Deoxyadenosine | cytosol | 1.3.98.3, 1.3.99.22 | Photobacterium_phosphoreum_S19_bc15__testmultiplegenomes.RAST.CDS.233 | -
ATP cobIalamin Co beta adenosyltransferase | ATP + Cob(I)alamin => Inorganic triphosphate + Adenosylcobalamin | cytosol | 2.5.1.17 | Photobacterium_phosphoreum_S19_bc15__testmultiplegenomes.RAST.CDS.346 or Photobacterium_phosphoreum_S19_bc15__testmultiplegenomes.RAST.CDS.1325 | -
S 4 Amino 5 oxopentanoate 4 5 aminomutase | 5-Amino-4-oxopentanoate <=> L-Glutamate 1-semialdehyde | cytosol | 5.4.3.8 | Photobacterium_phosphoreum_S19_bc15__testmultiplegenomes.RAST.CDS.2976 | -
S Adenosyl L methionine uroporphyrin III C methyltransferase | 2 H+ + Siroheme <=> Fe2+ + Sirohydrochlorin | cytosol | 4.99.1.4 | Photobacterium_phosphoreum_S19_bc15__testmultiplegenomes.RAST.CDS.73 or Photobacterium_phosphoreum_S19_bc15__testmultiplegenomes.RAST.CDS.4246 | -
protoheme ferro lyase protoporphyrin forming | Fe2+ + Protoporphyrin <=> 2 H+ + Protoheme | cytosol | 4.99.1.1 | Photobacterium_phosphoreum_S19_bc15__testmultiplegenomes.RAST.CDS.2516 | -
protoheme IX farnesyltransferase | H2O + Protoheme + Farnesyl diphosphate => H+ + Diphosphate + Heme O | cytosol | 2.5.1.- | Photobacterium_phosphoreum_S19_bc15__testmultiplegenomes.RAST.CDS.466 or Photobacterium_phosphoreum_S19_bc15__testmultiplegenomes.RAST.CDS.4026 | -
S Adenosyl L methionine uroporphyrin III C methyltransferase | NAD+ + Dihydrosirohydrochlorin <=> 2 H+ + NADH + Sirohydrochlorin | cytosol | 1.3.1.76 | Photobacterium_phosphoreum_S19_bc15__testmultiplegenomes.RAST.CDS.4246 or Photobacterium_phosphoreum_S19_bc15__testmultiplegenomes.RAST.CDS.73 | -
Nicotinate nucleotide dimethylbenzimidazole phospho D ribosyltransferase | Nicotinate D-ribonucleotide + 5,6-Dimethylbenzimidazole => H+ + Nicotinate + N1-(5-Phospho-alpha-D-ribosyl)-5,6-dimethylbenzimidazole | cytosol | 2.4.2.21 | unknown gene | -
R04594 | H2O + N1-(5-Phospho-alpha-D-ribosyl)-5,6-dimethylbenzimidazole => Phosphate + N1-(alpha-D-ribosyl)-5,6-dimethylbenzimidazole | cytosol | 3.1.3.73 | unknown gene | -
R05223 | N1-(alpha-D-ribosyl)-5,6-dimethylbenzimidazole + Adenosine-GDP-cobinamide => H+ + GMP + Adenosylcobalamin | cytosol | 2.7.8.26 | unknown gene | -
Uroporphyrinogen I carboxy lyase | 4 H+ + Uroporphyrinogen I(8-) => 4 CO2 + Coproporphyrinogen I | cytosol | 4.1.1.37 | Photobacterium_phosphoreum_S19_bc15__testmultiplegenomes.RAST.CDS.178 | -
ATP cobIyrinic acid a c diamide Cobeta adenosyltransferase | ATP + H+ + Cob(I)yrinate a,c diamide => Inorganic triphosphate + Adenosyl cobyrinate diamide | cytosol | 2.5.1.17 | Photobacterium_phosphoreum_S19_bc15__testmultiplegenomes.RAST.CDS.346 or Photobacterium_phosphoreum_S19_bc15__testmultiplegenomes.RAST.CDS.1325 | -
R05225 | 4 ATP + 4 H2O + 4 L-Glutamine + Adenosyl cobyrinate diamide => 4 H+ + 4 ADP + 4 Phosphate + 4 L-Glutamate + Adenosyl-cobyric acid | cytosol | 6.3.5.10 | Photobacterium_phosphoreum_S19_bc15__testmultiplegenomes.RAST.CDS.3139 or Photobacterium_phosphoreum_S19_bc15__testmultiplegenomes.RAST.CDS.3140 | -
adenosylcobyric acid R 1 aminopropan 2 yl phosphate ligase | ATP + Adenosyl-cobyric acid + D-1-Aminopropan-2-ol O-phosphate => H+ + ADP + Phosphate + Adenosyl cobinamide phosphate | cytosol | 6.3.1.10 | Photobacterium_phosphoreum_S19_bc15__testmultiplegenomes.RAST.CDS.2969 | -
R05222 | GTP + Adenosyl cobinamide phosphate => H+ + Diphosphate + Adenosine-GDP-cobinamide | cytosol | 2.7.7.62 | unknown gene | -
adenosylcobyric acid R 1 aminopropan 2 ol ligase ADP forming | ATP + Adenosyl-cobyric acid + 1-Aminopropan-2-ol => H+ + ADP + Phosphate + Adenosyl cobinamide | cytosol | 6.3.1.10 | Photobacterium_phosphoreum_S19_bc15__testmultiplegenomes.RAST.CDS.2969 | -
R05221 | ATP + Adenosyl cobinamide => H+ + ADP + Adenosyl cobinamide phosphate | cytosol | 2.7.1.156 | Photobacterium_phosphoreum_S19_bc15__testmultiplegenomes.RAST.CDS.2302 | -
R06558 | GTP + Adenosyl cobinamide => H+ + GDP + Adenosyl cobinamide phosphate | cytosol | 2.7.1.156 | Photobacterium_phosphoreum_S19_bc15__testmultiplegenomes.RAST.CDS.2302 | -
ATP cobinamide Cobeta adenosyltransferase | ATP + H+ + Cobinamide => Inorganic triphosphate + Adenosyl cobinamide | cytosol | 2.5.1.17 | Photobacterium_phosphoreum_S19_bc15__testmultiplegenomes.RAST.CDS.346 or Photobacterium_phosphoreum_S19_bc15__testmultiplegenomes.RAST.CDS.1325 | -

Genes: Photobacterium_phosphoreum_S19_bc15__testmultiplegenomes.RAST.CDS.3787, Photobacterium_phosphoreum_S19_bc15__testmultiplegenomes.RAST.CDS.268, Photobacterium_phosphoreum_S19_bc15__testmultiplegenomes.RAST.CDS.260, Photobacterium_phosphoreum_S19_bc15__testmultiplegenomes.RAST.CDS.2516, Photobacterium_phosphoreum_S19_bc15__testmultiplegenomes.RAST.CDS.346, Photobacterium_phosphoreum_S19_bc15__testmultiplegenomes.RAST.CDS.1325, Photobacterium_phosphoreum_S19_bc15__testmultiplegenomes.RAST.CDS.2976, Photobacterium_phosphoreum_S19_bc15__testmultiplegenomes.RAST.CDS.73, Photobacterium_phosphoreum_S19_bc15__testmultiplegenomes.RAST.CDS.4246, Photobacterium_phosphoreum_S19_bc15__testmultiplegenomes.RAST.CDS.261, Photobacterium_phosphoreum_S19_bc15__testmultiplegenomes.RAST.CDS.178, Photobacterium_phosphoreum_S19_bc15__testmultiplegenomes.RAST.CDS.294, Photobacterium_phosphoreum_S19_bc15__testmultiplegenomes.RAST.CDS.2302, Photobacterium_phosphoreum_S19_bc15__testmultiplegenomes.RAST.CDS.3139, Photobacterium_phosphoreum_S19_bc15__testmultiplegenomes.RAST.CDS.3140, Photobacterium_phosphoreum_S19_bc15__testmultiplegenomes.RAST.CDS.2969, Photobacterium_phosphoreum_S19_bc15__testmultiplegenomes.RAST.CDS.233, Photobacterium_phosphoreum_S19_bc15__testmultiplegenomes.RAST.CDS.466, Photobacterium_phosphoreum_S19_bc15__testmultiplegenomes.RAST.CDS.4026